Organism: Phocaeicola dorei CL02T12C06. Proteins placed by automatic annotation (unreviewed entries).

Member: beta-ketoacyl-[acyl-carrier-protein] synthase III (EC 2.3.1.180). Genes: fabH (HMPREF1064_04255, I8VQM5)
  malonyl-[ACP] + acetyl-CoA + H(+) = 3-oxobutanoyl-[ACP] + CO2 + CoA [RHEA:12080]
Member: 3-oxoacyl-[acyl-carrier-protein] reductase (EC 1.1.1.100). Genes: HMPREF1064_04300 (I8VQD6)
  a (3R)-hydroxyacyl-[ACP] + NADP(+) = a 3-oxoacyl-[ACP] + NADPH + H(+) [RHEA:17397]
Member: beta-ketoacyl-[acyl-carrier-protein] synthase I (EC 2.3.1.41); beta-ketoacyl-[acyl-carrier-protein] synthase II (EC 2.3.1.179). Genes: HMPREF1064_01744 (I9FQ98)
  a fatty acyl-[ACP] + malonyl-[ACP] + H(+) = a 3-oxoacyl-[ACP] + holo-[ACP] + CO2 [RHEA:22836]
  (9Z)-hexadecenoyl-[ACP] + malonyl-[ACP] + H(+) = 3-oxo-(11Z)-octadecenoyl-[ACP] + holo-[ACP] + CO2 [RHEA:55040]
Other members. Genes: acpP (HMPREF1064_01743, I9R1U0)

Pathway: fatty acid biosynthesis (lipid metabolism) in Phocaeicola dorei CL02T12C06.
